# Chromatin organisation > post-translational histone modification > histone deacetylation > HD1 histone deacetylase family > class-II histone deacetylase

Organism: Zostera marina
Source: MapMan bin assignment (PLAZA 5.0)

Genes assigned to this bin (2):
- Zosma06g09210
- Zosma05g16310

Identifier: 12.3.2.1.2
Parent bin: Chromatin organisation > post-translational histone modification > histone deacetylation > HD1 histone deacetylase family
